Protein modification > phosphorylation > STE protein kinase superfamily > protein kinase (MAP3K-MEKK)
Daucus carota, MapMan bin assignment (PLAZA 5.0)

Identifier: 18.4.2.2
Parent bin: Protein modification > phosphorylation > STE protein kinase superfamily

Genes assigned to this bin (20):
DCAR_019756, DCAR_014285, DCAR_010294, DCAR_022583, DCAR_001213, DCAR_006734, DCAR_025708, DCAR_024594, DCAR_029414, DCAR_007362, DCAR_014793, DCAR_026911, DCAR_019757, DCAR_021164, DCAR_025740, DCAR_029163, DCAR_012765, DCAR_008783, DCAR_012939, DCAR_010885
